Pathway: Nucleotide excision repair - Micromonospora chalcea
KEGG pathway mchl03420
Organism: Micromonospora chalcea (Prokaryotes > Bacteria > Actinomycetota > Micromonospora)
Derived from the reference map by orthology, which does not show that the pathway is active here.
Class: Genetic Information Processing > Replication and repair

Genes:
- mfd (PVK74_25685): transcription-repair coupling factor [K03723; EC 5.6.2.4]
- uvrA (PVK74_11800): excinuclease ABC subunit UvrA [K03701]
- uvrB (PVK74_11930): excinuclease ABC subunit UvrB [K03702]
- uvrC (PVK74_11790): excinuclease ABC subunit UvrC [K03703]
- PVK74_16675: ATP-dependent DNA helicase UvrD2 [K03657; EC 5.6.2.4]
- PVK74_16755: UvrD-helicase domain-containing protein [K03657; EC 5.6.2.4]
- pcrA (PVK74_17185): DNA helicase PcrA [K03657; EC 5.6.2.4]
- polA (PVK74_11985): DNA polymerase I [K02335; EC 2.7.7.7]
- ligA (PVK74_27565): NAD-dependent DNA ligase LigA [K01972; EC 6.5.1.2]
- PVK74_23555: DEAD/DEAH box helicase [K10843; EC 5.6.2.4]
